# Cagra.4122s0002 targets

Organism: Capsella grandiflora
Source: PlantRegMap
Method: promoter motif matches that lie in conserved elements or pass the FunTFBS conservation filter

Targets with a functional binding site (FunTFBS) (9):
Cagra.1225s0012 Cagra.5647s0041 Cagra.3086s0002 Cagra.5641s0055 Cagra.0891s0024 Cagra.1917s0023 Cagra.0080s0002 Cagra.0154s0014 Cagra.2306s0013

Targets with a motif in a conserved element (71):
Cagra.0096s0069, Cagra.0133s0085, Cagra.0133s0103, Cagra.0179s0045, Cagra.0202s0020, Cagra.0228s0018, Cagra.0248s0060, Cagra.0268s0016, Cagra.0342s0031, Cagra.0448s0030, Cagra.0495s0001, Cagra.0537s0024, Cagra.0570s0036, Cagra.0608s0014, Cagra.0635s0013, Cagra.0645s0011, Cagra.0664s0069, Cagra.0684s0024, Cagra.0698s0018, Cagra.0712s0037, Cagra.0736s0037, Cagra.0751s0031, Cagra.0769s0007, Cagra.0824s0073, Cagra.0878s0006,
Cagra.0884s0003, Cagra.0925s0078, Cagra.1085s0007, Cagra.1085s0031, Cagra.11220s0008, Cagra.11502s0005, Cagra.1157s0024, Cagra.12117s0005, Cagra.12206s0003, Cagra.1329s0010, Cagra.1336s0012, Cagra.13768s0010, Cagra.1398s0035, Cagra.14002s0009, Cagra.1595s0030, Cagra.16319s0003, Cagra.1642s0009, Cagra.1707s0009, Cagra.1725s0095, Cagra.18121s0007, Cagra.1841s0001, Cagra.1961s0027, Cagra.2098s0002, Cagra.2129s0014, Cagra.2238s0078,
Cagra.2350s0051, Cagra.2383s0002, Cagra.2471s0053, Cagra.2848s0083, Cagra.2925s0019, Cagra.2961s0037, Cagra.2991s0059, Cagra.3373s0052, Cagra.4153s0005, Cagra.4239s0001, Cagra.4290s0002, Cagra.4354s0013, Cagra.4431s0004, Cagra.5163s0015, Cagra.5641s0040, Cagra.5641s0070, Cagra.6197s0009, Cagra.6624s0003, Cagra.7354s0010, Cagra.9514s0005, Cagra.9801s0010
